Organism: Saccharum spontaneum
Source: MapMan bin assignment (PLAZA 5.0)

Genes assigned to this bin (3):
- Sspon.04G0007710-1A
- Sspon.04G0024080-1B
- Sspon.04G0007710-2D

MapMan bin: Clade-specific metabolism > Brassicaceae > glucosinolate degradation > nitrilase
Identifier: 30.1.2.5
Parent bin: Clade-specific metabolism > Brassicaceae > glucosinolate degradation
